EMBL GEMs Thalassobacillus devorans MSP14: Tyrosine metabolism
Organism: Thalassobacillus devorans MSP14
3 reactions and 2 genes.
The model file names no subsystems; reactions are grouped by the subsystem or pathway that their identifiers have in BiGG, VMH, KEGG or MetaCyc, so a group may be only a fragment of its pathway.

1. 5 carboxymethyl 2 hydroxymuconate delta isomerase (5CM2HMUDI), EC 5.3.3.10
   5-Carboxymethyl-2-hydroxymuconate -> 5-Carboxy-2-oxohept-3-enedioate  (cytosol)

2. 2-hydroxyhepta-2,4-diene-1,7-dioate isomerase (HHDDI)
   2-Hydroxyhepta-2-4-dienedioate <-> 2-Oxohept-3-ene-1,7-dioate  (cytosol)
   Genes: WP_028782145.1

3. 2-oxo-hept-3-ene-1,7-dioate hydratase (OHEDH), EC 4.2.1.-
   H2O + 2-Oxohept-3-ene-1,7-dioate -> 2,4-Dihydroxyhept-2-enedioate  (cytosol)
   Genes: WP_028782152.1